PLK3: predicted functional interactions
Reactome functional interaction network. Organism: Homo sapiens.

- PLK3 has a predicted functional interaction (classifier score) with AURKA (0.92), AURKC (0.91), PLK1 (0.90), RAD52 (0.89), SRPK1 (0.92).